Styrene degradation - Zobellella denitrificans
KEGG pathway zdf00643
Organism: Zobellella denitrificans (Prokaryotes > Bacteria > other Gammaproteobacteria > Zobellella)
The steps and any description are KEGG's general ones. This genome's genes are matched to them by orthology.
Class: Metabolism > Xenobiotics biodegradation and metabolism

Reactions
* Homogentisate => 4-Maleylacetoacetate. Homogentisate + Oxygen <=> 4-Maleylacetoacetate (R02519, EC 1.13.11.5). Catalysed by homogentisate 1,2-dioxygenase: AN401_15405.
* 4-Maleylacetoacetate <=> 4-Fumarylacetoacetate (R03181, EC 5.2.1.2). Catalysed by maleylacetoacetate isomerase: AN401_12520, AN401_15415.
* 4-Fumarylacetoacetate => Fumarate + Acetoacetate. Acetoacetate + Fumarate <=> 4-Fumarylacetoacetate + H2O (R01364, EC 3.7.1.2). Catalysed by fumarylacetoacetate (FAA) hydrolase: AN401_15410.
* Acrylic acid => Propenoyl-CoA. Acetyl-CoA + Acrylic acid <=> Acetate + Propenoyl-CoA (R05509, EC 2.8.3.12). Catalysed by glutaconate CoA-transferase, subunit A: AN401_00210; glutaconate CoA-transferase, subunit B: AN401_00215.
* Acrylamide => Acrylic acid. Acrylic acid + Ammonia <=> Acrylamide + H2O (R05551, EC 3.5.1.4). Catalysed by amidase: AN401_05655.
* 3-Vinylcatechol => 2-Hydroxy-6-oxoocta-2,4,7-trienoate. 3-Vinylcatechol + Oxygen <=> 2-Hydroxy-6-oxoocta-2,4,7-trienoate (R05404, EC 1.13.11.2). Catalysed by catechol 2,3-dioxygenase: AN401_14595.
* Phenylacetaldehyde => Phenylacetic acid. Phenylacetaldehyde + NAD+ + H2O <=> Phenylacetic acid + NADH + H+ (R02536, EC 1.2.1.39). Catalysed by phenylacetaldehyde dehydrogenase: AN401_04110.
* 2-Phenylacetamide => Phenylacetic acid. 2-Phenylacetamide + H2O <=> Phenylacetic acid + Ammonia (R02540, EC 3.5.1.4). Catalysed by amidase: AN401_05655.
